Menaquinone biosynthesis in candidate division MSBL1 archaeon SCGC-AAA259M10

Class: Quinol/quinone metabolism. Proteins placed by automatic annotation (unreviewed entries).

Sub-pathway: menaquinol from 1,4-dihydroxy-2-naphthoate
Step 2 of 2: demethylmenaquinone methyltransferase (EC 2.1.1.163). Genes: menG (AKJ40_02405, A0A133V050)
  a 2-demethylmenaquinol + S-adenosyl-L-methionine = a menaquinol + S-adenosyl-L-homocysteine + H(+) [RHEA:42640]
